A KEGG organism pathway
Organism: Notothenia coriiceps (black rockcod) (Eukaryotes > Animals > Fishes > other Teleostei)
Derived from the reference map by orthology, which does not show that the pathway is active here.

Interactions and regulation (reference wiring, genes placed by orthology):
Key: -> activation, -| inhibition, => induced expression, =| repressed expression, --- binding, -+- dissociation, ..> indirect effect, -/- lost interaction, ... state change.
elf1 group (elf1, 104959599 [ELF1_2_4], 104966630 [ELF1_2_4], 104967951 [ELF1_2_4]) => casp7
eif2ak3 -> atf4b/104958969 [ATF4]
casp8/casp10 -> casp7
casp7 -| lmnb2; eif5; parp1
kras/104950842 [KRAS] -> braf
braf -> mapk3/mapk1
traf4a -> 104941909 [MAP3K5]
104941909 [MAP3K5] -> mapk10/mapk8a/mapk9 (indirect effect)
mapk10/mapk8a/mapk9 -> june/jun/104967900 [JUN] (phosphorylation)
june/jun/104967900 [JUN] => dusp10
dusp10 -| mapk10/mapk8a/mapk9
atm -> tp63
traf6 -> the complex of tab2 + map3k7/104967255 [MAP3K7]
map3k7/104967255 [MAP3K7] -> map2k7 (phosphorylation)
map2k7 -> mapk10/mapk8a/mapk9 (phosphorylation)

Genes:
apaf1 (104967722): apoptotic protease-activating factor [K02084]
104956155: Bcl-2-related ovarian killer protein [K02561]
bokb (104957885): Bcl-2-related ovarian killer protein [K02561]
traf6 (104948752): TNF receptor-associated factor 6 [K03175; EC 2.3.2.27]
eif5 (104949672): translation initiation factor 5 [K03262]
prdx4 (104965990): peroxiredoxin-4 [K03386; EC 1.11.1.24]
braf (104967463): B-Raf proto-oncogene serine/threonine-protein kinase [K04365; EC 2.7.11.1]
mapk3 (104942729): mitogen-activated protein kinase 1-like [K04371; EC 2.7.11.24]
mapk1 (104953360): mitogen-activated protein kinase 1 [K04371; EC 2.7.11.24]
104958969: cyclic AMP-dependent transcription factor ATF-4-like [K04374]
atf4b (104967853): cyclic AMP-dependent transcription factor ATF-4 [K04374]
casp7 (104942136): caspase-7 [K04397; EC 3.4.22.60]
casp8 (104948647): caspase-8-like [K04398; EC 3.4.22.61]
casp10 (104966261): caspase-8-like [K04398; EC 3.4.22.61]
tab2 (104941014): TAK1-binding protein 2 [K04404]
stk3 (104942286): serine/threonine kinase 3 [K04412]
104941909: mitogen-activated protein kinase kinase kinase 5-like [K04426; EC 2.7.11.25]
map3k7 (104947845): mitogen-activated protein kinase kinase kinase 7 [K04427; EC 2.7.11.25]
104967255: mitogen-activated protein kinase kinase kinase 7 [K04427; EC 2.7.11.25]
map2k7 (104951572): dual specificity mitogen-activated protein kinase kinase 7 [K04431; EC 2.7.12.2]
mapk10 (104954536): mitogen-activated protein kinase 10 isoform X1 [K04440; EC 2.7.11.24]
mapk8a (104962527): mitogen-activated protein kinase 8 isoform X1 [K04440; EC 2.7.11.24]
mapk9 (104965693): mitogen-activated protein kinase 9 [K04440; EC 2.7.11.24]
june (104962417): transcription factor AP-1-like [K04448]
jun (104964063): transcription factor AP-1 [K04448]
104967900: transcription factor AP-1-like [K04448]
atm (104962374): serine-protein kinase ATM [K04728; EC 2.7.11.1]
tspo (104962813): translocator protein [K05770]
lmnb2 (104947429): lamin-B2 [K07611]
104950842: GTPase HRas-like [K07827]
kras (104968078): GTPase KRas isoform X1 [K07827]
rhot1b (104947980): mitochondrial Rho GTPase 1 isoform X1 [K07870; EC 3.6.5.-]
104960765: mitochondrial Rho GTPase 1-A-like [K07870; EC 3.6.5.-]
104960364: serine protease HTRA2, mitochondrial-like [K08669; EC 3.4.21.108]
104965528: cytochrome c [K08738]
lats1 (104962149): serine/threonine-protein kinase LATS1/2 [K08791; EC 2.7.11.1]
eif2ak3 (104951808): eukaryotic translation initiation factor 2-alpha kinase 3 [K08860; EC 2.7.11.1]
104959599: ETS-related transcription factor Elf-2-like [K09428]
elf1 (104965894): ETS-related transcription factor Elf-4-like isoform X1 [K09428]
104966630: ETS-related transcription factor Elf-2-like [K09428]
104967951: ETS-related transcription factor Elf-1-like isoform X1 [K09428]
traf4a (104947740): TNF receptor-associated factor 4 [K09848]
tp63 (104954201): tumor protein 63-like [K10149]
sav1 (104954139): scaffold protein salvador [K16686]
dnm1l (104946810): dynamin-1-like protein [K17065; EC 3.6.5.5]
dnm1l (104960035): dynamin-1-like protein isoform X1 [K17065; EC 3.6.5.5]
104964463: dynamin-1-like protein isoform X1 [K17065; EC 3.6.5.5]
dusp10 (104950049): dual specificity protein phosphatase 10 isoform X1 [K20216; EC 3.1.3.16, 3.1.3.48]
parp1 (104955035): poly [ADP-ribose] polymerase 1 [K24070; EC 2.4.2.30]

The pathway described above: Apoptosis - fly - Notothenia coriiceps (black rockcod)
KEGG pathway ncc04214
Class: Cellular Processes > Cell growth and death
